Organism: Corynebacterium marinum DSM 44953. Proteins placed by automatic annotation (unreviewed entries).

Member: glucuronate isomerase (EC 5.3.1.12). Genes: uxaC (B840_10105, A0A0B6TVH1)
  aldehydo-D-galacturonate = keto-D-tagaturonate [RHEA:27702]
  D-glucuronate = D-fructuronate [RHEA:13049]

Pathway: pentose and glucuronate interconversion (carbohydrate metabolism) in Corynebacterium marinum DSM 44953.
